Pathway: ECM-receptor interaction - Atta colombica
KEGG pathway acoc04512
Organism: Atta colombica (Eukaryotes > Animals > Insects > Hymenoptera)
Projected from a reference pathway through KEGG orthologs, so not all of it need apply to this organism.
Only part of this genome's gene assignments is listed here.
Class: Environmental Information Processing > Signaling molecules and interaction

Interactions and regulation (reference wiring, genes placed by orthology):
  Key: -> activation, -| inhibition, => induced expression, =| repressed expression, --- binding, -+- dissociation, ..> indirect effect, -/- lost interaction, ... state change.
  Col4a1/108693702 [COL4A]/108685010 [COL9A] -> 108695141 [ITGA9]
  LanB2 group (LanB2, LanB1, wb, LanA) -> 108695141 [ITGA9]
  LanB2 group -> 108694733 [SV2]
  LanB2 group -> 108686998 [DAG1]
  108693521 [AGRN] -> 108686998 [DAG1]
  LanB2 group -> mew

Genes:
  LanB2 (108685245): laminin, gamma 1 [K05635]
  LanB1 (108684968): laminin, beta 1 [K05636]
  wb (108694398): laminin, alpha 1/2 [K05637]
  Col4a1 (108693701): collagen alpha-1(IV) chain [K06237]
  108693702: collagen alpha-5(IV) chain [K06237]
  LanA (108686289): laminin, alpha 3/5 [K06240]
  108693521: agrin [K06254]
  108694733: synaptic vesicle glycoprotein 2B-like [K06258]
  108686998: dystroglycan 1 [K06265]
  mew (108690561): integrin alpha 7 [K06583]
  108695141: integrin alpha 9 [K06585]
  108685010: collagen type IX alpha [K08131]
